# Shigellosis - Serratia odorifera
KEGG pathway sof05131
Organism: Serratia odorifera (Prokaryotes > Bacteria > Enterobacteria > Serratia)
Derived from the reference map by orthology, which does not show that the pathway is active here.
Class: Human Diseases > Infectious disease: bacterial

## Genes
  fliC (NCTC11214_03868): Phase 1-I flagellin [K02406]
  fimF (NCTC11214_01979): fimbrial protein [K07345]
  fimA_2 (NCTC11214_01983): Type-1A pilin [K07345]
  fimA_3 (NCTC11214_02552): Type-1A pilin [K07345]
  hifA_1 (NCTC11214_02555): Major pilin [K07345]
  fimA_8 (NCTC11214_03137): Type-1A pilin [K07345]
  fimA_9 (NCTC11214_05400): Type-1A pilin [K07345]
  hifA_2 (NCTC11214_05404): Major pilin [K07345]
  ospG (NCTC11214_05128): secreted effector OspG [K13792]
